Organism: Cannabis sativa subsp. indica

Inferred computationally, by protein orthology, from the curated rice pathway; names of forms and residue numbers follow that pathway's proteins.

Steps in order:

1. glutathione peroxidase
H2O2 + 2 GSH => GSSG + 2 H2O
Location: cytosol
Enzyme or catalyst: Glutathione peroxidase., glutathione peroxidase activity (EC 1.11.1.9)
Where:
  GSH = glutathionate(1-)
  GSSG = glutathione disulfide(2-)
  Glutathione peroxidase. = any of PK07576.1, PK26378.1, PK12913.1, PK26368.1
Next: step 2

2. Glutathione-disulfide reductase
GSSG + NADPH + H+ => 2 GSH + NADP+
Location: cytosol
Enzyme or catalyst: Glutathione-disulfide reductase., glutathione-disulfide reductase (NADPH) activity (EC 1.8.1.7)
Where:
  Glutathione-disulfide reductase. = any of PK05109.1, PK12038.1
Next: step 1

Genes (6): PK05109.1, PK07576.1, PK12038.1, PK12913.1, PK26368.1, PK26378.1

Pathway: Glutathione redox reactions I
Plant Reactome R-CSK-1119437

Parent pathway: Cofactor biosyntheses